Target: Rcn3
Organism: Mus musculus (translated from human by orthology)
Evidence: text mining, prediction, high-throughput screens or automatic expansion of pathway diagrams; not curated as such by hand
Identifier: Q8BH97
Protein name: Reticulocalbin-3

Text-mined or predicted regulation:
Transcription factors without a cited paper, each regulates transcription of Rcn3: Ctcf, Ets1, Foxa1, Gata3, Hnf4a, Mitf, Stat1, Tfap2c [PAZAR, DoRothEA confidence D]; Ep300 [ENCODE-distal]; Runx1, Spi1 [ARACNe-GTEx, PAZAR, DoRothEA confidence D]